Phosphatidylglycerol biosynthesis in Bacillus thuringiensis

Class: Phospholipid metabolism. Proteins placed by automatic annotation (unreviewed entries).

Sub-pathway: phosphatidylglycerol from CDP-diacylglycerol
Step 1 of 2: CDP-diacylglycerol--glycerol-3-phosphate 1-phosphatidyltransferase (EC 2.7.8.5). Genes: CAB88_19055 (A0A0G3E6L5)
  a CDP-1,2-diacyl-sn-glycerol + sn-glycerol 3-phosphate = a 1,2-diacyl-sn-glycero-3-phospho-(1'-sn-glycero-3'-phosphate) + CMP + H(+) [RHEA:12593]
